A KEGG organism pathway
Organism: Campylobacter sputorum (Prokaryotes > Bacteria > Campylobacterota > Campylobacter)
Derived from the reference map by orthology, which does not show that the pathway is active here.

Reactions:
* di-trans,poly-cis-Undecaprenyl diphosphate => di-trans,poly-cis-Undecaprenyl phosphate. di-trans,poly-cis-Undecaprenyl diphosphate + H2O <=> di-trans,poly-cis-Undecaprenyl phosphate + Orthophosphate (R05627, EC 3.6.1.27). Catalysed by undecaprenyl-diphosphatase: bacA (CSF_0632).
* CDP-glycerol + 4-O-[(2R)-1-Glycerophospho]-N-acetyl-beta-D-mannosaminyl-(1->4)-N-acetyl-alpha-D-glucosaminyl-diphospho-ditrans,octacis-undecaprenol => PolyGroP-WTA. n CDP-glycerol + 4-O-[(2R)-1-Glycerophospho]-N-acetyl-beta-D-mannosaminyl-(1->4)-N-acetyl-alpha-D-glucosaminyl-diphospho-ditrans,octacis-undecaprenol <=> n CMP + PolyGroP-WTA (R12861, EC 2.7.8.12). Catalysed by CDP-glycerol glycerophosphotransferase: CSF_1619, CSF_1623.

Compounds on the reference map, across all species:
UDP-N-acetyl-alpha-D-glucosamine; Choline; D-Alanine; CDP-choline; Phosphatidylglycerol; CDP-glycerol; Choline phosphate; 1,2-Diacyl-sn-glycerol; CDP-ribitol; di-trans,poly-cis-Undecaprenyl diphosphate; UDP-2-acetamido-4-dehydro-2,6-dideoxyglucose; di-trans,poly-cis-Undecaprenyl phosphate; N-Acetyl-beta-D-mannosaminyl-(1->4)-N-acetyl-alpha-D-glucosaminyl-diphospho-ditrans,octacis-undecaprenol; UDP-D-glucose; UDP-D-galactose; UDP-N-acetyl-D-glucosamine; UDP-N-acetyl-D-galactosamine; UDP-N-acetyl-D-mannosamine; beta-GlcNAc-P-undecaprenol; N-Acetyl-alpha-D-glucosaminyl-diphospho-ditrans,octacis-undecaprenol; 4-O-[(2R)-1-Glycerophospho]-N-acetyl-beta-D-mannosaminyl-(1->4)-N-acetyl-alpha-D-glucosaminyl-diphospho-ditrans,octacis-undecaprenol; PolyGroP-WTA; alpha-Glycosylated WTA; Und-PP-GlcNAc-ManNAc-GroP-RboP; PolyRboP-WTA; beta-Glycosylated WTA; (Ala)1 (Glc)1 (GlcNAc)1 (Gro)1 (ManNAc)1 (Rib-ol)2 (*)1 (P)3 (PP-Und)1; (GlcNAc)1 (Gro)2 (ManNAc)1 (P)2 (PP-Und)1; (GlcNAc)1 (Gro)2 (ManNAc)1 (Rib-ol)1 (*)1 (P)3 (PP-Und)1; alpha-O-GlcNAcylated WTA; (Ala)1 (GlcNAc)2 (Gro)2 (ManNAc)1 (Rib-ol)1 (*)1 (P)3 (PP-Und)1; beta-O-GlcNAcylated WTA; (Ala)1 (GlcNAc)2 (Gro)2 (ManNAc)1 (Rib-ol)1 (*)1 (P)3 (PP-Und)1; (GlcNAc)2 (Gro)2 (ManNAc)1 (Rib-ol)1 (*)1 (P)3 (PP-Und)1; (Ala)1 (GlcNAc)2 (Gro)2 (ManNAc)1 (Rib-ol)1 (*)1 (P)3 (PP-Und)1; (Ala)1 (Glc)1 (GlcNAc)1 (Gro)2 (ManNAc)1 (*)1 (P)2 (PP-Und)1; beta-Glc-DAG; Glc2-DAG; GroP-Glc2DAG; Polyglycerolphosphate lipoteichoic acid; (DAG)1 (Glc)2 (GlcNAc)1 (Gro)2 (*)1 (P)2; (Ala)1 (DAG)1 (Glc)2 (GlcNAc)1 (Gro)2 (*)1 (P)2; alpha-Glc-DAG; GalGlc-DAG; GroP-Gal-Glc-DAG; Polyglycerolphosphate lipoteichoic acid; Und-P-Gal; (DAG)1 (Gal)2 (Glc)1 (Gro)2 (*)1 (P)2; (Ala)1 (DAG)1 (Gal)2 (Glc)1 (Gro)2 (*)1 (P)2; UDP-AATGal; (FucNAc4N)1 (PP-Und)1; (FucNAc4N)1 (Glc)1 (PP-Und)1; (FucNAc4N)1 (Glc)1 (Rib-ol)1 (P)1 (PP-Und)1; (FucNAc4N)1 (GalNAc)1 (Glc)1 (Rib-ol)1 (P)1 (PP-Und)1; (FucNAc4N)1 (GalNAc)2 (Glc)1 (Rib-ol)1 (P)1 (PP-Und)1; (Cho)1 (FucNAc4N)1 (GalNAc)2 (Glc)1 (Rib-ol)1 (P)2 (PP-Und)1; (Cho)2 (FucNAc4N)1 (GalNAc)2 (Glc)1 (Rib-ol)1 (P)3 (PP-Und)1; (Cho)4 (FucNAc4N)2 (GalNAc)4 (Glc)2 (Rib-ol)2 (*)1 (P)6 (PP-Und)1; (Cho)4 (DAG)1 (FucNAc4N)2 (GalNAc)4 (Glc)3 (Rib-ol)2 (*)1 (P)6

The pathway described above: Teichoic acid biosynthesis - Campylobacter sputorum
KEGG pathway cspf00552
Class: Metabolism > Glycan biosynthesis and metabolism

Teichoic acids (TAs) are a class of cell surface glycopolymers found in the cell wall of Gram-positive bacteria. They are anionic polymers consisting of glycerol phosphate (GroP) or ribitol phosphate (RboP) repeat units linked by phosphodiester bonds. There are two types of teichoic acids: wall teichoic acid (WTA), which is attached to peptidoglycan by a disaccharide linkage unit, and lipoteichoic acid (LTA), which is attached to the plasma membrane by the Glc-DAG anchor. The repat units of both WTA and LTA may further be modified by glycosyl residues and/or D-alanine esters, generating structural variations.

Related pathways:
* Glycerolipid metabolism; Terpenoid backbone biosynthesis
